Carbohydrate-active enzymes of one genome, by CAZy family (locus or protein name [GenBank protein]).
Glycoside Hydrolases (GH) in 41 proteins; GlycosylTransferases (GT) in 60 proteins; Polysaccharide Lyases (PL) in 7 proteins; Carbohydrate Esterases (CE) in 8 proteins; Carbohydrate-Binding Modules (CBM) in 16 proteins

GH1
  LK994_11670 [UEG49290.1]
GH2
  LK994_06900 [UEG51201.1]
GH3
  LK994_03365 [UEG50514.1]
  LK994_09290 (BglX) [UEG48829.1]
GH13
  LK994_08895 [UEG48753.1]
  LK994_10200 [UEG49007.1]
  LK994_04785 (PulA) [UEG50789.1]
  LK994_11285 [UEG49213.1]
  LK994_13705 [UEG49692.1]
  LK994_11820 [UEG49320.1]
GH16
  LK994_09285 [UEG48828.1]
GH18+CE4+GT2
  LK994_05640 [UEG50955.1]
GH23
  LK994_02665 [UEG50377.1]
  LK994_04050 [UEG50643.1]
GH25
  LK994_04045 [UEG50642.1]
GH28
  LK994_01505 [UEG50150.1]
  LK994_12885 [UEG49529.1]
GH31
  LK994_10835 [UEG49126.1]
GH43+CBM91
  LK994_12160 [UEG49386.1]
GH53
  LK994_06895 [UEG51200.1]
GH65
  LK994_10650 [UEG49089.1]
GH73
  LK994_07285 [UEG51271.1]
GH73+CBM50+CBM50
  LK994_07895 [UEG48556.1]
GH87
  LK994_11330 [UEG49222.1]
GH97
  LK994_10625 [UEG49084.1]
  LK994_07935 [UEG48564.1]
GH99
  LK994_10620 [UEG49083.1]
  LK994_10595 [UEG49078.1]
GH105
  LK994_01845 [UEG50216.1]
  LK994_12705 [UEG49494.1]
GH140
  LK994_09045 [UEG48781.1]
GH171
  LK994_07125 [UEG51244.1]
GH195
  LK994_09920 [UEG48952.1]
GH195+CBM6
  LK994_10685 [UEG49096.1]
GHnc
  LK994_03730 [UEG50580.1]
GT1
  LK994_11665 [UEG49289.1]
GT2
  LK994_03680 [UEG50570.1]
  LK994_14025 [UEG51327.1]
  LK994_12560 [UEG49465.1]
  LK994_00280 [UEG49907.1]
  LK994_12505 [UEG49454.1]
  LK994_10450 [UEG49051.1]
  LK994_12460 [UEG49445.1]
  LK994_03760 [UEG50586.1]
  LK994_00180 [UEG49889.1]
  LK994_12550 [UEG49463.1]
  LK994_10455 [UEG49052.1]
  LK994_12540 [UEG49461.1]
  LK994_05480 [UEG50923.1]
  LK994_04965 [UEG50825.1]
  LK994_04245 [UEG50682.1]
  LK994_03595 [UEG50553.1]
  LK994_12510 [UEG49455.1]
  LK994_12530 [UEG49459.1]
  LK994_03630 [UEG50560.1]
  LK994_12515 [UEG49456.1]
  LK994_12820 [UEG49516.1]
  LK994_03635 [UEG50561.1]
  LK994_04210 [UEG50675.1]
GT4
  LK994_10465 [UEG49054.1]
  LK994_03615 [UEG50557.1]
  LK994_03640 [UEG50562.1]
  LK994_12485 [UEG49450.1]
  LK994_03610 [UEG50556.1]
  LK994_01955 (BshA) [UEG50238.1]
  LK994_12490 [UEG49451.1]
  LK994_12590 [UEG49471.1]
  LK994_12620 [UEG49477.1]
  LK994_12830 [UEG49518.1]
  LK994_05445 [UEG50916.1]
  LK994_03570 [UEG50548.1]
GT5
  LK994_11805 [UEG49317.1]
  LK994_11550 (fragment) [UEG49266.1]
GT9
  LK994_09205 [UEG48813.1]
GT10
  LK994_12525 [UEG49458.1]
GT19
  LK994_01495 (LpxB) [UEG50148.1]
GT25
  LK994_05460 [UEG50919.1]
GT28
  LK994_02245 (MurG) [UEG50294.1]
GT30
  LK994_07500 [UEG51314.1]
GT35
  LK994_01520 (GlgP) [UEG50153.1]
GT51
  LK994_10775 [UEG49114.1]
  LK994_04535 (MtgA) [UEG50739.1]
GT84+GH189+GH94
  LK994_10730 [UEG49105.1]
GT119
  LK994_03175 (RodA) [UEG50477.1]
  LK994_02250 [UEG50295.1]
GTnc
  LK994_05100 [UEG50852.1]
  LK994_10470 [UEG49055.1]
  LK994_07800 [UEG48538.1]
  LK994_08105 [UEG48598.1]
  LK994_08745 [UEG48723.1]
  LK994_03295 [UEG50500.1]
  LK994_12470 [UEG49447.1]
  LK994_08965 [UEG48767.1]
  LK994_08740 [UEG48722.1]
PL1
  LK994_12740 [UEG49501.1]
  LK994_11095 [UEG49178.1]
PL9
  LK994_09620 [UEG48895.1]
  LK994_09315 [UEG48834.1]
  LK994_12190 [UEG49392.1]
PL10
  LK994_10360 (PelA) [UEG49033.1]
CE4
  LK994_06930 [UEG51207.1]
CE8
  LK994_12735 [UEG49500.1]
  LK994_12725 [UEG49498.1]
CE8+PL10
  LK994_12700 (PelA) [UEG49493.1]
CE11
  LK994_02775 [UEG50398.1]
CE12+GH28
  LK994_12710 [UEG49495.1]
CE14
  LK994_09075 (Bshb1) [UEG48787.1]
CBM9
  LK994_10655 [UEG49090.1]
  LK994_10675 [UEG49094.1]
  LK994_10670 [UEG49093.1]
  LK994_06065 [UEG51038.1]
CBM20+CBM20+GH77
  LK994_14165 [UEG49782.1]
CBM21
  LK994_05235 [UEG50875.1]
CBM48
  LK994_13110 [UEG49574.1]
CBM48+GH13
  LK994_11970 (GlgB) [UEG49349.1]
CBM98+CBM48+GH13
  LK994_03970 [UEG50627.1]
CBM102+CBM102+CBM102
  LK994_09275 [UEG48826.1]
CBM103
  LK994_09280 [UEG48827.1]
CBM109
  LK994_00255 [UEG49902.1]

This is Ferruginibacter lapsinanis KACC 15035.